MapMan bin: Secondary metabolism > betaines > glycinebetaine biosynthesis
Species: Chenopodium quinoa
Database: MapMan bin assignment (MapMan store resource 546)
Identifier: 9.3.1
Parent bin: Secondary metabolism > betaines
Child terms with annotated genes: Secondary metabolism > betaines > glycinebetaine biosynthesis > choline monooxygenase (4); Secondary metabolism > betaines > glycinebetaine biosynthesis > betaine-aldehyde dehydrogenase (3)

Secondary metabolism > betaines > glycinebetaine biosynthesis > choline monooxygenase (4):
aur62043230-ra aur62032506-ra aur62027431-ra aur62031264-ra

Secondary metabolism > betaines > glycinebetaine biosynthesis > betaine-aldehyde dehydrogenase (3):
aur62008285-ra, aur62031047-ra, aur62008284-ra
